Organism: Rhodoferax sediminis. Proteins placed by automatic annotation (unreviewed entries).

Member: ribonucleoside-diphosphate reductase (EC 1.17.4.1). Genes: EUB48_18225 (A0A515DF15), EUB48_18230 (A0A515DF56)
  a 2'-deoxyribonucleoside 5'-diphosphate + [thioredoxin]-disulfide + H2O = a ribonucleoside 5'-diphosphate + [thioredoxin]-dithiol [RHEA:23252]

Pathway: DNA replication (genetic information processing) in Rhodoferax sediminis.
